Organism: Coffea canephora
Source: MapMan bin assignment (PLAZA 5.0)

Genes assigned to this bin (2):
- Cc07_g07680
- Cc03_g10690

MapMan bin: Chromatin organisation > post-translational histone modification > histone lysine methylation > COMPASS histone trimethylation complex > component WDR5
Identifier: 12.3.3.1.3
Parent bin: Chromatin organisation > post-translational histone modification > histone lysine methylation > COMPASS histone trimethylation complex
